One subsystem of EMBL GEMs Methylacidiphilum kamchatkense Kam1, a genome-scale metabolic model of Methylacidiphilum kamchatkense Kam1: 22 reactions and 18 genes.
The model file names no subsystems; reactions are grouped by the subsystem or pathway that their identifiers have in BiGG, VMH, KEGG or MetaCyc, so a group may be only a fragment of its pathway.

reaction | equation | compartment | EC | gene rule | PMID
Adenylosuccinate synthase | L-Aspartate + GTP + IMP => N6-(1,2-Dicarboxyethyl)-AMP + GDP + 2 H+ + Phosphate | cytosol | 6.3.4.4 | WP_039721596.1 | -
Adenylsuccinate lyase | N6-(1,2-Dicarboxyethyl)-AMP <=> AMP + Fumarate | cytosol | 4.3.2.2 | WP_039722169.1 | -
Adenylosuccinate lyase | (S)-2-[5-Amino-1-(5-phospho-D-ribosyl)imidazole-4-carboxamido]succinate <=> 5-Amino-1-(5-Phospho-D-ribosyl)imidazole-4-carboxamide + Fumarate | cytosol | 4.3.2.2 | WP_039722169.1 | -
Phosphoribosylaminoimidazolecarboxamide formyltransferase | 10-Formyltetrahydrofolate + 5-Amino-1-(5-Phospho-D-ribosyl)imidazole-4-carboxamide <=> 5-Formamido-1-(5-phospho-D-ribosyl)imidazole-4-carboxamide + 5,6,7,8-Tetrahydrofolate | cytosol | 2.1.2.3 | WP_039722021.1 | -
IMP cyclohydrolase | H2O + IMP <=> 5-Formamido-1-(5-phospho-D-ribosyl)imidazole-4-carboxamide | cytosol | 3.5.4.10 | WP_039722021.1 | -
Phosphoribosylglycinamide formyltransferase | 10-Formyltetrahydrofolate + N1-(5-Phospho-D-ribosyl)glycinamide <=> N2-Formyl-N1-(5-phospho-D-ribosyl)glycinamide + H+ + 5,6,7,8-Tetrahydrofolate | cytosol | 2.1.2.2 | WP_039721805.1 | -
Phosphoribosylformylglycinamidine synthase | ATP + N2-Formyl-N1-(5-phospho-D-ribosyl)glycinamide + L-Glutamine + H2O => ADP + 2-(Formamido)-N1-(5-phospho-D-ribosyl)acetamidine + L-Glutamate + H+ + Phosphate | cytosol | 6.3.5.3 | WP_039722138.1 or WP_052250370.1 | -
Phosphoribosylaminoimidazole synthase | ATP + 2-(Formamido)-N1-(5-phospho-D-ribosyl)acetamidine => ADP + 5-amino-1-(5-phospho-D-ribosyl)imidazole + 2 H+ + Phosphate | cytosol | 6.3.3.1 | WP_039722085.1 | -
Aspartate carbamoyltransferase | L-Aspartate + Carbamoyl phosphate => N-Carbamoyl-L-aspartate + H+ + Phosphate | cytosol | 2.1.3.2 | WP_039720511.1 | -
Dihydroorotase | (S)-Dihydroorotate + H2O <=> N-Carbamoyl-L-aspartate + H+ | cytosol | 3.5.2.3 | WP_052250364.1 | -
CTP synthase (glutamine) | ATP + L-Glutamine + H2O + UTP => ADP + CTP + L-Glutamate + 2 H+ + Phosphate | cytosol | 6.3.4.2 | WP_039721699.1 | -
Dihydoorotic acid dehydrogenase (quinone8) | (S)-Dihydroorotate + Ubiquinone-8 => Orotate + Ubiquinol-8 | cytosol | - | WP_052250560.1 | -
Orotate phosphoribosyltransferase | Orotidine 5'-phosphate + Diphosphate <=> Orotate + 5-Phospho-alpha-D-ribose 1-diphosphate | cytosol | 2.4.2.10 | WP_039721887.1 | -
Glutamine phosphoribosyldiphosphate amidotransferase | L-Glutamine + H2O + 5-Phospho-alpha-D-ribose 1-diphosphate => L-Glutamate + Diphosphate + 5-Phospho-beta-D-ribosylamine | cytosol | 2.4.2.14 | WP_052250548.1 | -
Phosphoribosylglycinamide synthase | ATP + Glycine + 5-Phospho-beta-D-ribosylamine <=> ADP + N1-(5-Phospho-D-ribosyl)glycinamide + H+ + Phosphate | cytosol | 6.3.4.13 | WP_039721005.1 | -
Dihydroorotic acid (menaquinone-8) | (S)-Dihydroorotate + Menaquinone 8 => Menaquinol 8 + Orotate | cytosol | - | WP_052250560.1 | -
Dihydoorotic acid dehydrogenase  irreversible | (S)-Dihydroorotate + O2 => Hydrogen peroxide + Orotate | cytosol | 1.3.99.11 | WP_052250560.1 | -
IMP dehydrogenase | H2O + IMP + NAD+ => H+ + NADH + Xanthosine 5'-phosphate | cytosol | 1.1.1.205 | WP_039720908.1 | -
GMP synthase | ATP + Ammonium + Xanthosine 5'-phosphate => AMP + GMP + 2 H+ + Diphosphate | cytosol | 6.3.5.2 | - | -
Guanylate kinase  GMPdATP | DATP + GMP <=> DADP + GDP | cytosol | 2.7.4.8 | WP_039721974.1 | -
Orotidine-5'-phosphate decarboxylase | H+ + Orotidine 5'-phosphate => CO2 + UMP | cytosol | 4.1.1.23 | WP_039720752.1 | -
Phosphoribosylaminoimidazolesuccinocarboxamide synthase | 5-amino-1-(5-phospho-D-ribosyl)imidazole-4-carboxylate + L-Aspartate + ATP => (S)-2-[5-Amino-1-(5-phospho-D-ribosyl)imidazole-4-carboxamido]succinate + ADP + H+ + Phosphate | cytosol | 6.3.2.6 | WP_039720648.1 | -

Subsystem: Purine and Pyrimidine Biosynthesis